Fructose and mannose metabolism in unclassified Ruminococcaceae (metagenomic species pangenome msp_1039)
Subsystem of Gut microbiome atlas model msp_1039, a genome-scale metabolic model of unclassified Ruminococcaceae (metagenomic species pangenome msp_1039). It holds 8 reactions.
The model file names no subsystems; reactions are grouped by the subsystem or pathway that their identifiers have in BiGG, VMH, KEGG or MetaCyc, so a group may be only a fragment of its pathway.

reaction | equation | compartment | EC | gene rule | PMID
D-Mannose 6-phosphate 1,6-phosphomutase | D-mannose-6-phosphate <-> D-Mannose1-phosphate | cytosol | 5.4.2.8 | - | -
ATP:D-fructose-1-phosphate 6-phosphotransferase | ATP + D-fructose-1-phosphate -> ADP + D-fructose-1,6-bisphosphate | cytosol | 2.7.1.56 | - | -
L-Rhamnose ketol-isomerase | L-Rhamnose <-> L-Rhamnulose | cytosol | 5.3.1.14 | - | -
ATP:L-rhamnulose 1-phosphotransferase | ATP + L-Rhamnulose <-> ADP + L-Rhamnulose 1-phosphate | cytosol | 2.7.1.5 | - | -
D-Fructose 1-phosphate D-glyceraldehyde-3-phosphate-lyase | D-fructose-1-phosphate -> Glycerone-phosphate + D-Glyceraldehyde | cytosol | 4.1.2.13 | - | -
L-Fuculose-1-phosphate lactaldehyde-lyase | L-Fuculose1-phosphate <-> Glycerone-phosphate + L-Lactaldehyde | cytosol | 4.1.2.17 | - | -
L-Fucose ketol-isomerase | L-Fucose <-> L-Fuculose | cytosol | 5.3.1.25 | - | -
ATP:L-fuculose 1-phosphotransferase | ATP + L-Fuculose -> ADP + L-Fuculose1-phosphate | cytosol | 2.7.1.51 | - | -